MapMan bin: RNA processing > pre-RNA splicing > U2-type-intron-specific major spliceosome > U1 small nuclear ribonucleoprotein particle (snRNP) > protein factor (U1A)
Species: Manihot esculenta
Database: MapMan bin assignment (MapMan store resource 540)
Identifier: 16.1.1.1.2
Parent bin: RNA processing > pre-RNA splicing > U2-type-intron-specific major spliceosome > U1 small nuclear ribonucleoprotein particle (snRNP)

Genes assigned to this bin (1):
- LOC110617091 (U1 small nuclear ribonucleoprotein A)
